Protein lipoylation via endogenous pathway in Rhodoferax aquaticus

Class: Protein modification. Proteins placed by automatic annotation (unreviewed entries).

Sub-pathway: protein N(6)-(lipoyl)lysine from octanoyl-[acyl-carrier-protein]
Step 1 of 2: lipoyl(octanoyl) transferase (EC 2.3.1.181). Genes: lipB (EXZ61_20310, A0A515EW82)
  octanoyl-[ACP] + L-lysyl-[protein] = N(6)-octanoyl-L-lysyl-[protein] + holo-[ACP] + H(+) [RHEA:17665]
Step 2 of 2: lipoyl synthase (EC 2.8.1.8). Genes: lipA (EXZ61_20315, A0A515EUH0)
  [[Fe-S] cluster scaffold protein carrying a second [4Fe-4S](2+) cluster] + N(6)-octanoyl-L-lysyl-[protein] + 2 oxidized [2Fe-2S]-[ferredoxin] + 2 S-adenosyl-L-methionine + 4 H(+) = [[Fe-S] cluster scaffold protein] + N(6)-[(R)-dihydrolipoyl]-L-lysyl-[protein] + 4 Fe(3+) + 2 hydrogen sulfide + 2 5'-deoxyadenosine + 2 L-methionine + 2 reduced [2Fe-2S]-[ferredoxin] [RHEA:16585]
